AGORA2 Citrobacter amalonaticus FDAARGOS 122: Citric acid cycle
Organism: Citrobacter amalonaticus FDAARGOS 122
24 reactions and 28 genes.

1. succinate dehyrdogenase (SUCD4), EC 1.3.99.1
   FADH2 + Ubiquinone-8 <=> FAD + Ubiquinol-8  (cytosol)
   Genes: ((Citrobacter_amalonaticus_FDAARGOS_122__.RAST.CDS.3185 or Citrobacter_amalonaticus_FDAARGOS_122__.RAST.CDS.1206) and (Citrobacter_amalonaticus_FDAARGOS_122__.RAST.CDS.1207 or Citrobacter_amalonaticus_FDAARGOS_122__.RAST.CDS.3186)) or Citrobacter_amalonaticus_FDAARGOS_122__.RAST.CDS.3183 or Citrobacter_amalonaticus_FDAARGOS_122__.RAST.CDS.3184

2. 3-Carboxy-1-hydroxypropyl-ThPP:lipoamide (3CARLPDH), EC 1.2.4.2
   3-Carboxy-1-hydroxypropyl-ThPP + lipoamide <=> S-Succinyldihydrolipoamide + Thiamine diphosphate  (cytosol)
   Genes: Citrobacter_amalonaticus_FDAARGOS_122__.RAST.CDS.3187

3. 2-oxoglutarate dehydrogenase (r0163c), EC 1.2.4.2
   2-Oxoglutarate + H+ + Thiamine diphosphate => 3-Carboxy-1-hydroxypropyl-ThPP + CO2  (cytosol)
   Genes: Citrobacter_amalonaticus_FDAARGOS_122__.RAST.CDS.3187

4. aconitase (half-reaction A, Citrate hydro-lyase) (ACONTa), EC 4.2.1.3
   Citrate <=> cis-Aconitate + H2O  (cytosol)
   Genes: Citrobacter_amalonaticus_FDAARGOS_122__.RAST.CDS.2615 or (Citrobacter_amalonaticus_FDAARGOS_122__.RAST.CDS.4253 and Citrobacter_amalonaticus_FDAARGOS_122__.RAST.CDS.4253)

5. aconitase (half-reaction B, Isocitrate hydro-lyase) (ACONTb), EC 4.2.1.3
   cis-Aconitate + H2O <=> Isocitrate  (cytosol)
   Genes: Citrobacter_amalonaticus_FDAARGOS_122__.RAST.CDS.2615 or (Citrobacter_amalonaticus_FDAARGOS_122__.RAST.CDS.4253 and Citrobacter_amalonaticus_FDAARGOS_122__.RAST.CDS.4253)

6. Isocitrate Dehydrogenase (NADP) (ICDHy), EC 1.1.1.42
   Isocitrate + NADP+ => 2-Oxoglutarate + CO2 + NADPH  (cytosol)

7. Isocitrate lyase (ICL), EC 4.1.3.1
   Isocitrate => glyoxylate + Succinate  (cytosol)
   Genes: Citrobacter_amalonaticus_FDAARGOS_122__.RAST.CDS.1406

8. succinate dehydrogenase (SUCD1), EC 1.3.5.2
   FAD + Succinate <=> FADH2 + Fumarate  (cytosol)
   Genes: Citrobacter_amalonaticus_FDAARGOS_122__.RAST.CDS.3183 or Citrobacter_amalonaticus_FDAARGOS_122__.RAST.CDS.3184 or (unknown gene and (Citrobacter_amalonaticus_FDAARGOS_122__.RAST.CDS.3186 or Citrobacter_amalonaticus_FDAARGOS_122__.RAST.CDS.1207) and (Citrobacter_amalonaticus_FDAARGOS_122__.RAST.CDS.3185 or Citrobacter_amalonaticus_FDAARGOS_122__.RAST.CDS.1206)) or Citrobacter_amalonaticus_FDAARGOS_122__.RAST.CDS.1209 or Citrobacter_amalonaticus_FDAARGOS_122__.RAST.CDS.1208

9. fumarate reductase (FRD2), EC 1.3.99.1
   Fumarate + Menaquinol 8 => Menaquinone 8 + Succinate  (cytosol)
   Genes: (Citrobacter_amalonaticus_FDAARGOS_122__.RAST.CDS.1206 or Citrobacter_amalonaticus_FDAARGOS_122__.RAST.CDS.3185) or unknown genes and Citrobacter_amalonaticus_FDAARGOS_122__.RAST.CDS.1208 and Citrobacter_amalonaticus_FDAARGOS_122__.RAST.CDS.3184 and Citrobacter_amalonaticus_FDAARGOS_122__.RAST.CDS.3183 and Citrobacter_amalonaticus_FDAARGOS_122__.RAST.CDS.1209) or ((Citrobacter_amalonaticus_FDAARGOS_122__.RAST.CDS.1206 or Citrobacter_amalonaticus_FDAARGOS_122__.RAST.CDS.3185) and (Citrobacter_amalonaticus_FDAARGOS_122__.RAST.CDS.1207 or Citrobacter_amalonaticus_FDAARGOS_122__.RAST.CDS.3186))

10. Malate dehydrogenase (menaquinone 8 as acceptor) (MDH3), EC 1.1.5.4
   L-malate + Menaquinone 8 => Menaquinol 8 + Oxaloacetate  (cytosol)
   Genes: Citrobacter_amalonaticus_FDAARGOS_122__.RAST.CDS.237

11. citrate synthase (CS), EC 2.3.3.1, 2.3.3.16, 2.3.3.3
   Acetyl-CoA + H2O + Oxaloacetate => Citrate + CoA + H+  (cytosol)

12. Citrate Lyase (CITL), EC 4.1.3.6
   Citrate => Acetate + Oxaloacetate  (cytosol)
   Genes: Citrobacter_amalonaticus_FDAARGOS_122__.RAST.CDS.3099 or Citrobacter_amalonaticus_FDAARGOS_122__.RAST.CDS.3098 or Citrobacter_amalonaticus_FDAARGOS_122__.RAST.CDS.3100

13. Malate Dehydrogenase (MDH), EC 1.1.1.299, 1.1.1.37
   L-malate + NAD+ <=> H+ + NADH + Oxaloacetate  (cytosol)
   Genes: Citrobacter_amalonaticus_FDAARGOS_122__.RAST.CDS.2207

14. Oxaloacetate synthase, reversible (OAASr), EC 2.3.3.1, 2.3.3.3, 4.1.3.7
   Citrate + CoA + H+ <=> Acetyl-CoA + H2O + Oxaloacetate  (cytosol)
   Genes: Citrobacter_amalonaticus_FDAARGOS_122__.RAST.CDS.3182

15. phosphoenolpyruvate carboxykinase (PPCK), EC 4.1.1.49
   ATP + Oxaloacetate => ADP + CO2 + Phosphoenolpyruvate  (cytosol)
   Genes: Citrobacter_amalonaticus_FDAARGOS_122__.RAST.CDS.2061

16. succinate dehydrogenase (irreversible) (SUCDi), EC 1.3.5.2
   Ubiquinone-8 + Succinate => Fumarate + Ubiquinol-8  (cytosol)
   Genes: (Citrobacter_amalonaticus_FDAARGOS_122__.RAST.CDS.1206 or Citrobacter_amalonaticus_FDAARGOS_122__.RAST.CDS.3185) or (Citrobacter_amalonaticus_FDAARGOS_122__.RAST.CDS.1209 and Citrobacter_amalonaticus_FDAARGOS_122__.RAST.CDS.3183 and Citrobacter_amalonaticus_FDAARGOS_122__.RAST.CDS.3184 and Citrobacter_amalonaticus_FDAARGOS_122__.RAST.CDS.1208 and unknown genes or ((Citrobacter_amalonaticus_FDAARGOS_122__.RAST.CDS.1207 or Citrobacter_amalonaticus_FDAARGOS_122__.RAST.CDS.3186) and (Citrobacter_amalonaticus_FDAARGOS_122__.RAST.CDS.3185 or Citrobacter_amalonaticus_FDAARGOS_122__.RAST.CDS.1206))

17. fumarate reductase (FRD3), EC 1.3.99.1
   2-Demethylmenaquinol 8 + Fumarate => 2-Demethylmenaquinone 8 + Succinate  (cytosol)
   Genes: (Citrobacter_amalonaticus_FDAARGOS_122__.RAST.CDS.3185 or Citrobacter_amalonaticus_FDAARGOS_122__.RAST.CDS.1206) or (Citrobacter_amalonaticus_FDAARGOS_122__.RAST.CDS.3183 and Citrobacter_amalonaticus_FDAARGOS_122__.RAST.CDS.1209 and unknown genes and Citrobacter_amalonaticus_FDAARGOS_122__.RAST.CDS.1208 and Citrobacter_amalonaticus_FDAARGOS_122__.RAST.CDS.3184) or ((Citrobacter_amalonaticus_FDAARGOS_122__.RAST.CDS.1207 or Citrobacter_amalonaticus_FDAARGOS_122__.RAST.CDS.3186) and (Citrobacter_amalonaticus_FDAARGOS_122__.RAST.CDS.1206 or Citrobacter_amalonaticus_FDAARGOS_122__.RAST.CDS.3185))

18. succinyl-CoA synthetase (ADP-forming) (SUCOAS), EC 6.2.1.5
   ATP + CoA + Succinate <=> ADP + phosphate + Succinyl-CoA  (cytosol)
   Genes: Citrobacter_amalonaticus_FDAARGOS_122__.RAST.CDS.3190 and Citrobacter_amalonaticus_FDAARGOS_122__.RAST.CDS.3189

19. succinyl-CoA:enzyme N6-(dihydrolipoyl)lysine S-succinyltransferase, irreversible (r0556ci)
   dihydrolipoamide + Succinyl-CoA => S-Succinyldihydrolipoamide + CoA  (cytosol)
   Genes: Citrobacter_amalonaticus_FDAARGOS_122__.RAST.CDS.3188

20. fumarate reductase (FRD7), EC 1.3.99.1
   Fumarate + Ubiquinol-8 => Ubiquinone-8 + Succinate  (cytosol)

21. Fumarase (FUM), EC 4.2.1.2
   Fumarate + H2O <=> L-malate  (cytosol)
   Genes: Citrobacter_amalonaticus_FDAARGOS_122__.RAST.CDS.3957 or Citrobacter_amalonaticus_FDAARGOS_122__.RAST.CDS.3203 or Citrobacter_amalonaticus_FDAARGOS_122__.RAST.CDS.1281 or Citrobacter_amalonaticus_FDAARGOS_122__.RAST.CDS.3958

22. (S)-Malate:FAD oxidoreductase, irreversible (MALFADOi)
   FAD + L-malate => FADH2 + Oxaloacetate  (cytosol)
   Genes: Citrobacter_amalonaticus_FDAARGOS_122__.RAST.CDS.237

23. Malate dehydrogenase (ubiquinone 8 as acceptor) (MDH2), EC 1.1.5.4
   L-malate + Ubiquinone-8 => Oxaloacetate + Ubiquinol-8  (cytosol)
   Genes: Citrobacter_amalonaticus_FDAARGOS_122__.RAST.CDS.237

24. malic enzyme (NAD) (ME1), EC 1.1.1.38
   L-malate + NAD+ => CO2 + NADH + Pyruvate  (cytosol)
   Genes: Citrobacter_amalonaticus_FDAARGOS_122__.RAST.CDS.4068 or Citrobacter_amalonaticus_FDAARGOS_122__.RAST.CDS.715

Genes: Citrobacter_amalonaticus_FDAARGOS_122__.RAST.CDS.3187, Citrobacter_amalonaticus_FDAARGOS_122__.RAST.CDS.2615, Citrobacter_amalonaticus_FDAARGOS_122__.RAST.CDS.4253, Citrobacter_amalonaticus_FDAARGOS_122__.RAST.CDS.3099, Citrobacter_amalonaticus_FDAARGOS_122__.RAST.CDS.3098, Citrobacter_amalonaticus_FDAARGOS_122__.RAST.CDS.3100, Citrobacter_amalonaticus_FDAARGOS_122__.RAST.CDS.1206, Citrobacter_amalonaticus_FDAARGOS_122__.RAST.CDS.3185, Citrobacter_amalonaticus_FDAARGOS_122__.RAST.CDS.1208, Citrobacter_amalonaticus_FDAARGOS_122__.RAST.CDS.3184, Citrobacter_amalonaticus_FDAARGOS_122__.RAST.CDS.3183, Citrobacter_amalonaticus_FDAARGOS_122__.RAST.CDS.1209, Citrobacter_amalonaticus_FDAARGOS_122__.RAST.CDS.1207, Citrobacter_amalonaticus_FDAARGOS_122__.RAST.CDS.3186, Citrobacter_amalonaticus_FDAARGOS_122__.RAST.CDS.3957, Citrobacter_amalonaticus_FDAARGOS_122__.RAST.CDS.3203, Citrobacter_amalonaticus_FDAARGOS_122__.RAST.CDS.1281, Citrobacter_amalonaticus_FDAARGOS_122__.RAST.CDS.3958, Citrobacter_amalonaticus_FDAARGOS_122__.RAST.CDS.1406, Citrobacter_amalonaticus_FDAARGOS_122__.RAST.CDS.237, Citrobacter_amalonaticus_FDAARGOS_122__.RAST.CDS.2207, Citrobacter_amalonaticus_FDAARGOS_122__.RAST.CDS.4068, Citrobacter_amalonaticus_FDAARGOS_122__.RAST.CDS.715, Citrobacter_amalonaticus_FDAARGOS_122__.RAST.CDS.3182, Citrobacter_amalonaticus_FDAARGOS_122__.RAST.CDS.2061, Citrobacter_amalonaticus_FDAARGOS_122__.RAST.CDS.3190, Citrobacter_amalonaticus_FDAARGOS_122__.RAST.CDS.3189, Citrobacter_amalonaticus_FDAARGOS_122__.RAST.CDS.3188